Organism: Onishia taeanensis. Proteins placed by automatic annotation (unreviewed entries).

Sub-pathway: FMN from riboflavin (ATP route)
Step 1 of 1: riboflavin kinase (EC 2.7.1.26); FAD synthase (EC 2.7.7.2). Genes: SAMN05216571_11126 (A0A1G7TN17)
  riboflavin + ATP = FMN + ADP + H(+) [RHEA:14357]
  FMN + ATP + H(+) = FAD + diphosphate [RHEA:17237]

Pathway: FMN biosynthesis (cofactor biosynthesis) in Onishia taeanensis.
